One subsystem of EMBL GEMs Lacinutrix mariniflava AKS432, a genome-scale metabolic model of Lacinutrix mariniflava AKS432: 3 reactions and 1 gene.
The model file names no subsystems; reactions are grouped by the subsystem or pathway that their identifiers have in BiGG, VMH, KEGG or MetaCyc, so a group may be only a fragment of its pathway.

- H2 + O2 + Phenylacetyl-CoA → 1,2-Dihydroxy-1,2-dihydrophenylacetyl-CoA in the cytosol. Phenylacetyl-CoA oxygenase/reductase, no gene assigned.
- H+ + L-Phenylalanine → CO2 + Phenethylamine in the cytosol. L-Phenylalanine carboxy-lyase (EC 4.1.1.53), no gene assigned.
- H2O + O2 + Phenethylamine → Hydrogen peroxide + Ammonium + Phenylacetaldehyde in the cytosol. Phenethylamine oxidase (EC 1.4.3.6), encoded by WP_083476289.1.

Subsystem: Phenylalanine metabolism